# RNA processing > RNA modification > thiolation > CTU1-URM1 pathway

Organism: Trifolium pratense
Source: MapMan bin assignment (PLAZA 5.0)

RNA processing > RNA modification > thiolation > CTU1-URM1 pathway > mercaptopyruvate sulfurtransferase (MST/RDH) (1):
- TPR.G33813

RNA processing > RNA modification > thiolation > CTU1-URM1 pathway > sulfur carrier protein (URM1) (1):
TPR.G17971

RNA processing > RNA modification > thiolation > CTU1-URM1 pathway > adenylyltransferase (CNX5) (2):
- TPR.G1188
- TPR.G4803

RNA processing > RNA modification > thiolation > CTU1-URM1 pathway > CTU1-CTU2 tRNA thiouridylase complex (3):
TPR.G36468, TPR.G38669, TPR.G854

Identifier: 16.5.5.1
Parent bin: RNA processing > RNA modification > thiolation
Child terms with annotated genes: RNA processing > RNA modification > thiolation > CTU1-URM1 pathway > mercaptopyruvate sulfurtransferase (MST/RDH) (1); RNA processing > RNA modification > thiolation > CTU1-URM1 pathway > sulfur carrier protein (URM1) (1); RNA processing > RNA modification > thiolation > CTU1-URM1 pathway > adenylyltransferase (CNX5) (2); RNA processing > RNA modification > thiolation > CTU1-URM1 pathway > CTU1-CTU2 tRNA thiouridylase complex (3)
